MapMan bin: Cell wall organisation > cell wall proteins > expansin activities > beta-class expansin
Species: Beta vulgaris subsp. vulgaris
Database: MapMan bin assignment (MapMan store resource 534)
Identifier: 21.4.2.3
Parent bin: Cell wall organisation > cell wall proteins > expansin activities

Genes assigned to this bin (1):
- bv9_206880_rowz
